Cofactor and Prosthetic Group Biosynthesis in Bacillus aurantiacus DSM 18675
Subsystem of EMBL GEMs Bacillus aurantiacus DSM 18675, a genome-scale metabolic model of Bacillus aurantiacus DSM 18675. It holds 86 reactions and 96 genes.
The model file names no subsystems; reactions are grouped by the subsystem or pathway that their identifiers have in BiGG, VMH, KEGG or MetaCyc, so a group may be only a fragment of its pathway.

1. Acyl-carrier protein synthase, EC 2.7.8.7
   Apoprotein + CoA => Acyl carrier protein + H+ + Adenosine 3',5'-bisphosphate  (cytosol)
   Genes: WP_026688736.1

2. 4-amino-4-deoxychorismate synthase, EC 2.6.1.85
   Chorismate + L-Glutamine => 4-amino-4-deoxychorismate + L-Glutamate  (cytosol)
   Genes: WP_026688669.1 and WP_026688670.1

3. 4-aminobenzoate synthase, EC 4.1.3.38
   4-amino-4-deoxychorismate => 4-Aminobenzoate + H+ + Pyruvate  (cytosol)
   Genes: WP_026688668.1 or WP_026689124.1

4. 1-deoxy-D-xylulose 5-phosphate synthase, EC 2.2.1.7
   Glyceraldehyde 3-phosphate + H+ + Pyruvate => CO2 + 1-deoxy-D-xylulose 5-phosphate  (cytosol)
   Genes: WP_026689325.1

5. 1-deoxy-D-xylulose reductoisomerase, EC 1.1.1.267
   1-deoxy-D-xylulose 5-phosphate + H+ + NADPH => 2-C-methyl-D-erythritol 4-phosphate + NADP+  (cytosol)
   Genes: WP_026689867.1

6. 2-C-methyl-D-erythritol 4-phosphate cytidylyltransferase, EC 2.7.7.60
   2-C-methyl-D-erythritol 4-phosphate + CTP + H+ => 4-(cytidine 5'-diphospho)-2-C-methyl-D-erythritol + Diphosphate  (cytosol)
   Genes: WP_026688650.1

7. 4-(cytidine 5'-diphospho)-2-C-methyl-D-erythritol kinase, EC 2.7.1.148
   4-(cytidine 5'-diphospho)-2-C-methyl-D-erythritol + ATP => 2-phospho-4-(cytidine 5'-diphospho)-2-C-methyl-D-erythritol + ADP + H+  (cytosol)
   Genes: WP_026688701.1

8. 2-C-methyl-D-erythritol 2,4-cyclodiphosphate synthase, EC 4.6.1.12
   2-phospho-4-(cytidine 5'-diphospho)-2-C-methyl-D-erythritol => 2-C-methyl-D-erythritol 2,4-cyclodiphosphate + CMP  (cytosol)
   Genes: WP_026688649.1

9. 2C-methyl-D-erythritol 2,4 cyclodiphosphate dehydratase
   2-C-methyl-D-erythritol 2,4-cyclodiphosphate + NADH => 1-hydroxy-2-methyl-2-(E)-butenyl 4-diphosphate + H2O + NAD+  (cytosol)
   Genes: WP_026689238.1

10. 1-hydroxy-2-methyl-2-(E)-butenyl 4-diphosphate reductase (dmpp), EC 1.17.1.2
   H+ + 1-hydroxy-2-methyl-2-(E)-butenyl 4-diphosphate + NADH => Dimethylallyl diphosphate + H2O + NAD+  (cytosol)
   Genes: WP_026689221.1 or WP_026689464.1

11. Dimethylallyltranstransferase, EC 2.5.1.1
   Dimethylallyl diphosphate + Isopentenyl diphosphate => Geranyl diphosphate + Diphosphate  (cytosol)
   Genes: WP_084405765.1

12. Geranyltranstransferase, EC 2.5.1.10
   Geranyl diphosphate + Isopentenyl diphosphate => Farnesyl diphosphate + Diphosphate  (cytosol)
   Genes: WP_026689379.1 or WP_084405765.1

13. Octaprenyl pyrophosphate synthase, EC 2.5.1.90
   Farnesyl diphosphate + 5 Isopentenyl diphosphate => All-trans-Octaprenyl diphosphate + 5 Diphosphate  (cytosol)

14. 1,4-dihydroxy-2-naphthoate octaprenyltransferase, EC 2.5.1.74
   1,4-Dihydroxy-2-naphthoate + H+ + All-trans-Octaprenyl diphosphate => 2-Demethylmenaquinol 8 + CO2 + Diphosphate  (cytosol)
   Genes: WP_026689479.1 and WP_026689480.1

15. S-adenosylmethione:2-demthylmenaquinole methyltransferase (menaquinone 8), EC 2.1.1.163
   2-Demethylmenaquinol 8 + S-Adenosyl-L-methionine => S-Adenosyl-L-homocysteine + H+ + Menaquinol 8  (cytosol)
   Genes: WP_026690205.1

16. Hydroxybenzoate octaprenyltransferase, EC 2.5.1.39
   4-Hydroxybenzoate + All-trans-Octaprenyl diphosphate => 3-Octaprenyl-4-hydroxybenzoate + Diphosphate  (cytosol)

17. Octaprenyl-hydroxybenzoate decarboxylase, EC 4.1.1.98
   3-Octaprenyl-4-hydroxybenzoate + H+ => 2-Octaprenylphenol + CO2  (cytosol)
   Genes: WP_026690186.1

18. 2-Octaprenylphenol hydroxylase
   2-Octaprenylphenol + 0.5 O2 => 2-Octaprenyl-6-hydroxyphenol  (cytosol)
   Genes: WP_026689005.1

19. Isopentenyl-diphosphate D-isomerase, EC 5.3.3.2
   Isopentenyl diphosphate <=> Dimethylallyl diphosphate  (cytosol)
   Genes: WP_026689465.1

20. 1-hydroxy-2-methyl-2-(E)-butenyl 4-diphosphate reductase (ipdp), EC 1.17.1.2
   H+ + 1-hydroxy-2-methyl-2-(E)-butenyl 4-diphosphate + NADH => H2O + Isopentenyl diphosphate + NAD+  (cytosol)
   Genes: WP_026689221.1 or WP_026689464.1

21. Dihydrofolate synthase, EC 6.3.2.17
   ATP + Dihydropteroate + L-Glutamate => ADP + 7,8-Dihydrofolate + H+ + Phosphate  (cytosol)
   Genes: WP_051314797.1

22. Dihydrofolate reductase, EC 1.5.1.3
   7,8-Dihydrofolate + H+ + NADPH <=> NADP+ + 5,6,7,8-Tetrahydrofolate  (cytosol)
   Genes: WP_026688464.1 or WP_026691704.1

23. Glutamyl-tRNA synthetase, EC 6.1.1.24
   ATP + L-Glutamate + TRNA (Glu) => AMP + L-Glutamyl-tRNA(Glu) + Diphosphate  (cytosol)
   Genes: WP_026688648.1

24. Glutamyl-tRNA reductase, EC 1.2.1.70
   L-Glutamyl-tRNA(Glu) + H+ + NADPH => L-Glutamate 1-semialdehyde + NADP+ + TRNA (Glu)  (cytosol)
   Genes: WP_026690553.1

25. Glutamate-1-semialdehyde aminotransferase, EC 5.4.3.8
   L-Glutamate 1-semialdehyde <=> 5-Amino-4-oxopentanoate  (cytosol)
   Genes: WP_026690322.1 or WP_026690548.1 or WP_026690849.1

26. Porphobilinogen synthase, EC 4.2.1.24
   2 5-Amino-4-oxopentanoate => H+ + 2 H2O + Porphobilinogen  (cytosol)
   Genes: WP_026690549.1

27. Hydroxymethylbilane synthase, EC 4.3.1.8
   H2O + 4 Porphobilinogen => Hydroxymethylbilane + 4 Ammonium  (cytosol)
   Genes: WP_026690551.1

28. Uroporphyrinogen-III synthase, EC 4.2.1.75
   Hydroxymethylbilane => H2O + Uroporphyrinogen III  (cytosol)
   Genes: WP_026690550.1

29. Uroporphyrinogen decarboxylase (uroporphyrinogen III), EC 4.1.1.37
   4 H+ + Uroporphyrinogen III => 4 CO2 + Coproporphyrinogen III  (cytosol)
   Genes: WP_026689080.1

30. Coproporphyrinogen oxidase (O2 required), EC 1.3.3.3
   Coproporphyrinogen III + 2 H+ + O2 => 2 CO2 + 2 H2O + Protoporphyrinogen IX  (cytosol)
   Genes: WP_026689185.1

31. Protoporphyrinogen oxidase (aerobic), EC 1.3.3.4
   1.5 O2 + Protoporphyrinogen IX => 3 H2O + Protoporphyrin  (cytosol)
   Genes: WP_026690904.1 or WP_026691602.1

32. Ferrochelatase, EC 4.99.1.1
   Fe2+ + Protoporphyrin => 2 H+ + Protoheme  (cytosol)

33. S-adenosylmethione:2-demethylmenaquinone methyltransferase
   2-Demethylmenaquinone 8 + S-Adenosyl-L-methionine => S-Adenosyl-L-homocysteine + H+ + Menaquinone 8  (cytosol)
   Genes: WP_026690205.1

34. 5-amino-6-(5-phosphoribosylamino)uracil reductase, EC 1.1.1.193
   5-Amino-6-(5'-phosphoribosylamino)uracil + H+ + NADPH => 5-Amino-6-(5'-phosphoribitylamino)uracil + NADP+  (cytosol)
   Genes: WP_026689413.1

35. Pyrimidine phosphatase, EC 3.1.3.-
   5-Amino-6-(5'-phosphoribitylamino)uracil + H2O => 4-(1-D-Ribitylamino)-5-aminouracil + Phosphate  (cytosol)

36. Riboflavin synthase, EC 2.5.1.78
   4-(1-D-Ribitylamino)-5-aminouracil + 3,4-dihydroxy-2-butanone 4-phosphate => 6,7-Dimethyl-8-(1-D-ribityl)lumazine + 2 H2O + Phosphate  (cytosol)
   Genes: WP_026689416.1 or (WP_026689414.1 and WP_026689416.1)

37. Riboflavin synthase, EC 2.5.1.9
   2 6,7-Dimethyl-8-(1-D-ribityl)lumazine => 4-(1-D-Ribitylamino)-5-aminouracil + Riboflavin  (cytosol)
   Genes: WP_026689414.1 and WP_026689416.1

38. Riboflavin kinase, EC 2.7.1.26
   ATP + Riboflavin => ADP + FMN + H+  (cytosol)
   Genes: WP_026689856.1 or WP_026690940.1

39. FMN adenylyltransferase, EC 2.7.7.2
   ATP + FMN + H+ => FAD + Diphosphate  (cytosol)
   Genes: WP_026689856.1 or WP_026690940.1

40. FMN reductase, EC 1.5.1.42
   FMN + H+ + NADH => Reduced FMN + NAD+  (cytosol)
   Genes: WP_026689363.1

41. Aspartate 1-decarboxylase, EC 4.1.1.15
   L-Aspartate + H+ => Beta-Alanine + CO2  (cytosol)
   Genes: WP_026690349.1 or WP_035186228.1

42. Pantothenate synthase, EC 6.3.2.1
   Beta-Alanine + ATP + (R)-Pantoate => AMP + H+ + (R)-Pantothenate + Diphosphate  (cytosol)
   Genes: WP_026689515.1

43. Pantothenate kinase, EC 2.7.1.33
   ATP + (R)-Pantothenate => D-4'-Phosphopantothenate + ADP + H+  (cytosol)
   Genes: WP_026688673.1 or WP_051314702.1

44. L-aspartate oxidase, EC 1.4.3.16
   L-Aspartate + O2 => H+ + Hydrogen peroxide + Iminoaspartate  (cytosol)
   Genes: WP_051314653.1

45. Quinolinate synthase, EC 2.5.1.72
   Dihydroxyacetone phosphate + Iminoaspartate => 2 H2O + Phosphate + Quinolinate  (cytosol)
   Genes: WP_026689028.1

46. Nicotinate-nucleotide diphosphorylase (carboxylating), EC 2.4.2.19
   2 H+ + 5-Phospho-alpha-D-ribose 1-diphosphate + Quinolinate => CO2 + Nicotinate D-ribonucleotide + Diphosphate  (cytosol)
   Genes: WP_026689027.1

47. Biotin synthase, EC 2.8.1.6
   Dethiobiotin + 2 Sulfur <=> Biotin + Hydrogen sulfide  (cytosol)

48. 3,4-Dihydroxy-2-butanone-4-phosphate synthase, EC 4.1.99.12
   D-Ribulose 5-phosphate => 3,4-dihydroxy-2-butanone 4-phosphate + Formate + H+  (cytosol)
   Genes: WP_026689415.1

49. Glutathione hydralase (periplasmic), EC 3.4.19, 3.4.19.13
   Reduced glutathione + H2O => Cys-Gly + L-Glutamate  (periplasm)
   Genes: WP_051314951.1 or WP_084405852.1

50. GTP cyclohydrolase I, EC 3.5.4.16
   GTP + H2O => 2-Amino-4-hydroxy-6-(erythro-1,2,3-trihydroxypropyl)dihydropteridine triphosphate + Formate + H+  (cytosol)
   Genes: WP_026689475.1 or WP_026691009.1 or WP_026691048.1

51. Dihydroneopterin triphosphate pyrophosphatase, EC 3.6.1.67
   2-Amino-4-hydroxy-6-(erythro-1,2,3-trihydroxypropyl)dihydropteridine triphosphate + H2O => Dihydroneopterin monophosphate + H+ + Diphosphate  (cytosol)
   Genes: WP_026688754.1 or WP_026688920.1 or WP_026690209.1 or WP_026691152.1

52. Dihydroneopterin monophosphate dephosphorylase, EC 3.6.1.-
   Dihydroneopterin monophosphate + H2O => Dihydroneopterin + Phosphate  (cytosol)
   Genes: WP_026688754.1 or WP_026691152.1 or WP_026691209.1

53. GTP diphosphokinase, EC 2.7.6.5
   ATP + GTP => AMP + Guanosine 3'-diphosphate 5'-triphosphate + H+  (cytosol)
   Genes: WP_026689106.1 or WP_084405781.1

54. Guanosine 3'-diphosphate 5'-triphosphate 3'-diphosphatase, EC 3.1.7.2
   Guanosine 3'-diphosphate 5'-triphosphate + H2O => GTP + Diphosphate  (cytosol)

55. Hydroxyethylthiazole kinase, EC 2.7.1.50
   4-Methyl-5-(2-hydroxyethyl)-thiazole + ATP => 4-Methyl-5-(2-phosphoethyl)-thiazole + ADP + H+  (cytosol)
   Genes: WP_035186388.1

56. Thiamine-phosphate diphosphorylase, EC 2.5.1.3
   2-Methyl-4-amino-5-hydroxymethylpyrimidine diphosphate + 4-Methyl-5-(2-phosphoethyl)-thiazole + H+ => Diphosphate + Thiamin monophosphate  (cytosol)
   Genes: WP_026690082.1

57. Thiamine-phosphate kinase, EC 2.7.4.16
   ATP + Thiamin monophosphate => ADP + Thiamine diphosphate  (cytosol)
   Genes: WP_035187300.1

58. Hydroxymethylpyrimidine kinase (ATP), EC 2.7.1.49
   4-Amino-5-hydroxymethyl-2-methylpyrimidine + ATP => 4-Amino-2-methyl-5-phosphomethylpyrimidine + ADP + H+  (cytosol)
   Genes: WP_026690081.1 or WP_026691668.1

59. Phosphomethylpyrimidine kinase, EC 2.7.4.7
   4-Amino-2-methyl-5-phosphomethylpyrimidine + ATP => 2-Methyl-4-amino-5-hydroxymethylpyrimidine diphosphate + ADP  (cytosol)
   Genes: WP_026690081.1 or WP_026691668.1

60. 2-Methyl-4-amino-5-hydroxymethylpyrimidine diphosphatase
   2-Methyl-4-amino-5-hydroxymethylpyrimidine diphosphate + H2O => 4-Amino-2-methyl-5-phosphomethylpyrimidine + H+ + Phosphate  (cytosol)
   Genes: WP_026690096.1

61. 3-methyl-2-oxobutanoate hydroxymethyltransferase, EC 2.1.2.11
   3-Methyl-2-oxobutanoate + H2O + 5,10-Methylenetetrahydrofolate => 2-Dehydropantoate + 5,6,7,8-Tetrahydrofolate  (cytosol)
   Genes: WP_026689514.1

62. 2-dehydropantoate 2-reductase, EC 1.1.1.169
   2-Dehydropantoate + H+ + NADPH => NADP+ + (R)-Pantoate  (cytosol)
   Genes: WP_026690008.1 or WP_026691294.1

63. NAD diphosphatase, EC 3.6.1.9
   H2O + NAD+ => AMP + 2 H+ + NMN  (cytosol)
   Genes: WP_026691226.1

64. Nicotinamide-nucleotide adenylyltransferase, EC 2.7.7.18
   ATP + H+ + NMN => NAD+ + Diphosphate  (cytosol)
   Genes: WP_026689170.1 or WP_026690430.1

65. NAD kinase, EC 2.7.1.23
   ATP + NAD+ => ADP + H+ + NADP+  (cytosol)
   Genes: WP_026690162.1 or WP_026690672.1

66. NAD synthase (nh3), EC 6.3.1.5
   ATP + Deamino-NAD+ + Ammonium => AMP + H+ + NAD+ + Diphosphate  (cytosol)
   Genes: WP_026689771.1

67. Nicotinamidase, EC 3.5.1.19
   H2O + Nicotinamide => Nicotinate + Ammonium  (cytosol)
   Genes: WP_026689534.1 or WP_051314822.1

68. Naphthoate synthase, EC 4.1.3.36
   O-Succinylbenzoyl-CoA => CoA + 1,4-Dihydroxy-2-naphthoate  (cytosol)
   Genes: WP_026690011.1

69. Octanoate non-lipoylated apo domain ligase
   ATP + H+ + Octanoate (n-C8:0) => AMP + Octanoate (protein bound) + Diphosphate  (cytosol)
   Genes: WP_026689150.1

70. Lipoate synthase
   [4Fe-4S] iron-sulfur cluster + 2 S-Adenosyl-L-methionine + H+ + NAD+ + Octanoate (protein bound) => [2Fe-2S] iron-sulfur cluster + 2 5'-Deoxyadenosine + 2 Fe2+ + Lipoate (protein bound) + 2 L-Methionine + NADH  (cytosol)
   Genes: WP_026688470.1

71. Biotin synthase
   [2Fe-2S] iron-sulfur cluster + S-Adenosyl-L-methionine + Dethiobiotin => [2Fe-1S] desulfurated iron-sulfur cluster + Biotin + 5'-Deoxyadenosine + H+ + L-Methionine  (cytosol)

72. ISC [2Fe-2S] regeneration
   [2Fe-1S] desulfurated iron-sulfur cluster + IscS with bound sulfur + IscU scaffold protein => 4 H+ + IscS sulfur acceptor protein + IscU with bound [2Fe-2S] cluster  (cytosol)
   Genes: (WP_026688455.1 and WP_026689113.1) or (WP_026689113.1 and WP_026690217.1)

73. ISC Cysteine desulfuration
   L-Cysteine + IscS sulfur acceptor protein => L-Alanine + IscS with bound sulfur  (cytosol)
   Genes: WP_026689113.1

74. Alanine transaminase
   L-Alanine + Pyridoxal 5'-phosphate => Pyridoxamine 5'-phosphate + Pyruvate  (cytosol)

75. Pyridoxamine 5'-phosphate oxidase, EC 1.4.3.5
   H2O + O2 + Pyridoxamine 5'-phosphate => Hydrogen peroxide + Ammonium + Pyridoxal 5'-phosphate  (cytosol)
   Genes: WP_084405578.1

76. Pyridoxal 5-phosphate phosphatase, EC 3.1.3.74
   H2O + Pyridoxal 5'-phosphate => Phosphate + Pyridoxal  (cytosol)
   Genes: WP_026689048.1 or WP_026689384.1 or WP_026690096.1 or WP_026690289.1

77. Pyridoxal kinase, EC 2.7.1.35
   ATP + Pyridoxal => ADP + H+ + Pyridoxal 5'-phosphate  (cytosol)

78. ISC [2Fe-2S] Synthesis II
   FADH2 + 2 Fe2+ + 2 IscS with bound sulfur + IscU with bound [2Fe-2S] cluster => FAD + 6 H+ + 2 IscS sulfur acceptor protein + IscU with two bound [2Fe-2S] clusters  (cytosol)
   Genes: WP_026688455.1 and WP_026689113.1

79. ISC [4Fe-4S] Reduction
   FADH2 + 2 H+ + IscU with two bound [2Fe-2S] clusters => FAD + IscU with bound [4Fe-4S] cluster  (cytosol)
   Genes: WP_026690217.1 or (WP_026688455.1 and WP_026689113.1)

80. ISC [4Fe-4S] Transfer
   4 H+ + IscU with bound [4Fe-4S] cluster => [4Fe-4S] iron-sulfur cluster + IscU scaffold protein  (cytosol)
   Genes: WP_026688455.1 and WP_026689113.1

81. ISC [2Fe-2S] Transfer
   4 H+ + IscU with bound [2Fe-2S] cluster => [2Fe-2S] iron-sulfur cluster + IscU scaffold protein  (cytosol)
   Genes: WP_026688455.1 and WP_026689113.1

82. 5'-deoxyadenosine nuclosidase
   5'-Deoxyadenosine + H2O => 5'-deoxyribose + Adenine  (cytosol)
   Genes: WP_026688528.1

83. Phosphopantothenoylcysteine decarboxylase, EC 4.1.1.36
   N-((R)-4-Phosphopantothenoyl)-L-cysteine + H+ => CO2 + Pantetheine 4'-phosphate  (cytosol)
   Genes: WP_026689955.1

84. Pantetheine-phosphate adenylyltransferase, EC 2.7.7.3
   ATP + H+ + Pantetheine 4'-phosphate => Dephospho-CoA + Diphosphate  (cytosol)
   Genes: WP_026690018.1

85. Dephospho-CoA kinase, EC 2.7.1.24
   ATP + Dephospho-CoA => ADP + CoA + H+  (cytosol)
   Genes: WP_026688504.1 or WP_026690631.1

86. Ribosylnicotinamide kinase, EC 2.7.1.22
   ATP + N Ribosylnicotinamide C11H15N2O5 => ADP + H+ + NMN  (cytosol)
   Genes: WP_026689590.1